# Chromatin organisation > DNA methylation > RNA-independent DNA methylation

Organism: Lotus japonicus
Source: MapMan bin assignment (MapMan store resource 543)

Chromatin organisation > DNA methylation > RNA-independent DNA methylation > chromatin remodeling factor (DDM1) (1):
lotjagi2g1v0390800

Chromatin organisation > DNA methylation > RNA-independent DNA methylation > DNA methyltransferase (MET) (3):
- lotjagi2g1v0168300
- lotjagi3g1v0150100
- lotjagi5g1v0197200

Chromatin organisation > DNA methylation > RNA-independent DNA methylation > regulatory cofactor (ORTH/VIM) (2):
lotjagi4g1v0278600, lotjagi1g1v0004400

Chromatin organisation > DNA methylation > RNA-independent DNA methylation > DNA chromomethylase (CMT) (5):
lotjagi2g1v0356800 lotjagi5g1v0272500 lotjagi2g1v0224800 lotjagi4g1v0146500 lotjagi4g1v0407700

Chromatin organisation > DNA methylation > RNA-independent DNA methylation > ASI1-AIPP1-EDM2 chromatin silencing regulator complex (5):
lotjagi1g1v0398900, lotjagi3g1v0012600, lotjagi3g1v0114800, lotjagi5g1v0122100, lotjagi6g1v0152000

Chromatin organisation > DNA methylation > RNA-independent DNA methylation > BRAT1-BRP1 anti-silencing regulator complex (2):
- lotjagi3g1v0044400
- lotjagi3g1v0498000

Chromatin organisation > DNA methylation > RNA-independent DNA methylation > BAH-PHD-CPL chromatin silencing regulator complex (11):
lotjagi1g1v0265300_lc lotjagi1g1v0439500 lotjagi2g1v0135600 lotjagi2g1v0414100_lc lotjagi2g1v0414200_lc lotjagi2g1v0434400 lotjagi2g1v0451600 lotjagi3g1v0539400 lotjagi4g1v0054200 lotjagi4g1v0425900 lotjagi5g1v0096000_lc

Identifier: 12.5.2
Parent bin: Chromatin organisation > DNA methylation
Child terms with annotated genes: Chromatin organisation > DNA methylation > RNA-independent DNA methylation > chromatin remodeling factor (DDM1) (1); Chromatin organisation > DNA methylation > RNA-independent DNA methylation > DNA methyltransferase (MET) (3); Chromatin organisation > DNA methylation > RNA-independent DNA methylation > regulatory cofactor (ORTH/VIM) (2); Chromatin organisation > DNA methylation > RNA-independent DNA methylation > DNA chromomethylase (CMT) (5); Chromatin organisation > DNA methylation > RNA-independent DNA methylation > ASI1-AIPP1-EDM2 chromatin silencing regulator complex (5); Chromatin organisation > DNA methylation > RNA-independent DNA methylation > BRAT1-BRP1 anti-silencing regulator complex (2); Chromatin organisation > DNA methylation > RNA-independent DNA methylation > BAH-PHD-CPL chromatin silencing regulator complex (11)
